MapMan bin: Lipid metabolism > fatty acid biosynthesis > plastidial fatty acid synthase (ptFAS) system > termination of fatty acid chains > palmitoyl-ACP thioesterase (FATB)
Species: Arabidopsis thaliana
Database: MapMan bin assignment (PLAZA 5.0)
Identifier: 5.1.4.7.2
Parent bin: Lipid metabolism > fatty acid biosynthesis > plastidial fatty acid synthase (ptFAS) system > termination of fatty acid chains

Genes assigned to this bin (1):
- FATB (fatty acyl-ACP thioesterases B)
